Protoheme biosynthesis in Corethrella appendiculata

Class: Porphyrin-containing compound metabolism. Proteins placed by automatic annotation (unreviewed entries).

Sub-pathway: protoheme from protoporphyrin-IX
Step 1 of 1: protoporphyrin ferrochelatase (EC 4.98.1.1). Genes: U5EIM9
  heme b + 2 H(+) = protoporphyrin IX + Fe(2+) [RHEA:22584]
